NAD biosynthesis in Treponema denticola ATCC 35405

Genome GCF_000008185.1 (Spirochaetota); 4 of 9 orthologous groups present.

- PncB, Nicotinate phosphoribosyltransferase (COG1488; EC 6.3.4.21): TDE_RS00845 (WP_002681057.1, 478 aa)
- NadD, Nicotinate mononucleotide adenylyltransferase (COG1057; EC 2.7.7.18): TDE_RS08375 (WP_002679466.1, 407 aa)
- NadE, NAD+ synthase (COG0171; EC 6.3.1.5): TDE_RS06705 (WP_002678987.1, 650 aa)
- PncC, Nicotinamide mononucleotide deamidase (COG1546; EC 3.5.1.42): TDE_RS08165 (WP_002678481.1, 192 aa)
Not found in this genome: NadB (COG0029), NadA (COG0379), NadC (COG0157), NadR (COG1056), NadR3 (COG3172)
